Tetrahydrofolylpolyglutamate biosynthesis in Cryptococcus wingfieldii CBS 7118

Class: Cofactor biosynthesis. Proteins placed by automatic annotation (unreviewed entries).

Member: tetrahydrofolate synthase (EC 6.3.2.17). Genes: L198_01085 (A0A1E3K395)
  (6S)-5,6,7,8-tetrahydrofolyl-(gamma-L-Glu)(n) + L-glutamate + ATP = (6S)-5,6,7,8-tetrahydrofolyl-(gamma-L-Glu)(n+1) + ADP + phosphate + H(+) [RHEA:10580]
Other members. Genes: L198_01592 (A0A1E3JZU4)
